EMBL GEMs Amycolatopsis benzoatilytica AK 16 65: Amino Acid Metabolism
Organism: Amycolatopsis benzoatilytica AK 16 65
3 reactions and 4 genes.
The model file names no subsystems; reactions are grouped by the subsystem or pathway that their identifiers have in BiGG, VMH, KEGG or MetaCyc, so a group may be only a fragment of its pathway.

1. L-alanine dehydrogenase (ALAD_L), EC 1.4.1.1
   L-Alanine + H2O + NAD+ => H+ + NADH + Ammonium + Pyruvate  (cytosol)
   Genes: WP_020665041.1

2. Ornithine transacetylase (ORNTAC), EC 2.3.1.35
   N2-Acetyl-L-ornithine + L-Glutamate <=> N-Acetyl-L-glutamate + Ornithine  (cytosol)
   Genes: WP_020660343.1 or WP_020664053.1

3. Phenylacetate-CoA ligase (hydroxyphenylacetate) (PACCOAL2), EC 6.2.1.-
   ATP + CoA + 4-Hydroxyphenylacetate => AMP + Diphosphate + 4 Hydroxyphenylacetyl CoA C29H42N7O18P3S  (cytosol)
   Genes: WP_020660834.1

Genes: WP_020665041.1, WP_020660343.1, WP_020664053.1, WP_020660834.1